2-oxosuberate biosynthesis in Methanobacterium congolense

Class: Organic acid metabolism. Proteins placed by automatic annotation (unreviewed entries).

Member: methanogen homoaconitase (EC 4.2.1.114). Genes: hacB (MCBB_0707, A0A1D3L1G4)
  (2R)-homocitrate = (2R,3S)-homoisocitrate [RHEA:32303]
